Protein translocation > endoplasmic reticulum > GET post-translational insertion system > receptor component *(GET2)
Solanum tuberosum, MapMan bin assignment (Mercator4 v7, UniTato)

Identifier: 23.3.4.1
Parent bin: Protein translocation > endoplasmic reticulum > GET post-translational insertion system

Genes assigned to this bin (2):
- Soltu.DM.03G034720
- Soltu.DM.08G017110
